Organism: Calcarius ornatus. Proteins placed by automatic annotation (unreviewed entries).

Other members. Genes: Uba3 (CALORN_R03655, A0A852A2Y5), Nae1 (CALORN_R08207, A0A852AGJ2)

Pathway: protein neddylation (protein modification) in Calcarius ornatus.
